Triacylglycerol biosynthesis in Streptomyces alboniger

Class: Glycerolipid metabolism. Proteins placed by automatic annotation (unreviewed entries).

Member: diacylglycerol O-acyltransferase (EC 2.3.1.20). Genes: CP975_22270 (A0A5J6HSZ9)
  an acyl-CoA + a 1,2-diacyl-sn-glycerol = a triacyl-sn-glycerol + CoA [RHEA:10868]
Other members. Genes: CP975_22290 (A0A5J6HKA0)
